One subsystem of EMBL GEMs Siccibacter turicensis LMG 23730, a genome-scale metabolic model of Siccibacter turicensis LMG 23730: 249 reactions and 15 genes (part 2 of 2).
The model file names no subsystems; reactions are grouped by the subsystem or pathway that their identifiers have in BiGG, VMH, KEGG or MetaCyc, so a group may be only a fragment of its pathway.

125. Glycine betaine transport via diffusion (extracellular to periplasm)
   Glycine betaine [extracellular space] <=> Glycine betaine [periplasm]
   Genes: WP_024548240.1 or WP_024548431.1 or WP_024548707.1

126. Glycerol-2-phosphate transport via diffusion (extracellular to periplasm)
   Glycerol 2-phosphate [extracellular space] <=> Glycerol 2-phosphate [periplasm]
   Genes: WP_024548240.1 or WP_024548431.1 or WP_024548707.1

127. Glycerol-3-phosphate transport via diffusion (extracellular to periplasm)
   Glycerol 3-phosphate [extracellular space] <=> Glycerol 3-phosphate [periplasm]
   Genes: WP_024548240.1 or WP_024548431.1 or WP_024548707.1

128. D-glycerate transport via diffusion (extracellular to periplasm)
   (R)-Glycerate [extracellular space] <=> (R)-Glycerate [periplasm]
   Genes: WP_024548240.1 or WP_024548431.1 or WP_024548707.1

129. Glycolate transport via diffusion (extracellular to periplasm)
   Glycolate [extracellular space] <=> Glycolate [periplasm]
   Genes: WP_024548240.1 or WP_024548431.1 or WP_024548707.1

130. Glycerol transport via diffusion (extracellular to periplasm)
   Glycerol [extracellular space] <=> Glycerol [periplasm]
   Genes: WP_024548240.1 or WP_024548431.1 or WP_024548707.1 or WP_024548940.1 or WP_024549943.1

131. Glycine transport via diffusion (extracellular to periplasm)
   Glycine [extracellular space] <=> Glycine [periplasm]
   Genes: WP_024548240.1 or WP_024548431.1 or WP_024548707.1

132. GMP transport via diffusion (extracellular to periplasm)
   GMP [extracellular space] <=> GMP [periplasm]
   Genes: WP_024548240.1 or WP_024548431.1 or WP_024548707.1

133. Guanosine transport via diffusion (extracellular to periplasm)
   Guanosine [extracellular space] <=> Guanosine [periplasm]
   Genes: WP_024548240.1 or WP_024548431.1 or WP_024548707.1

134. Glutathione transport via diffusion (extracellular to periplasm)
   Reduced glutathione [extracellular space] <=> Reduced glutathione [periplasm]
   Genes: WP_024548240.1 or WP_024548431.1 or WP_024548707.1

135. GTP transport via diffusion (extracellular to periplasm)
   GTP [extracellular space] <=> GTP [periplasm]
   Genes: WP_024548240.1 or WP_024548431.1 or WP_024548707.1

136. Hydrogen peroxide transport via diffusion (external)
   Hydrogen peroxide [extracellular space] <=> Hydrogen peroxide [periplasm]
   Genes: WP_024548240.1 or WP_024548431.1 or WP_024548707.1

137. H2O transport via diffusion (extracellular to periplasm)
   H2O [extracellular space] <=> H2O [periplasm]
   Genes: WP_024547575.1 or pal [WP_024548041_1] or WP_024548240.1 or WP_024548290.1 or WP_024548431.1 or WP_024548707.1 or WP_024548940.1 or WP_024549943.1 or WP_024550613.1 (can also be spontaneous)

138. H2s transport via diffusion (extracellular to periplasm)
   Hydrogen sulfide [extracellular space] <=> Hydrogen sulfide [periplasm]
   Genes: WP_024548240.1 or WP_024548431.1 or WP_024548707.1

139. Hydrogen transport via diffusion (extracellular to periplasm)
   H2 [extracellular space] <=> H2 [periplasm]
   Genes: WP_024548240.1 or WP_024548431.1 or WP_024548707.1 or WP_024548940.1 or WP_024549943.1

140. 3-hydroxycinnamic acid transport via diffusion (extracellular to periplasm)
   3-hydroxycinnamic acid [extracellular space] <=> 3-hydroxycinnamic acid [periplasm]
   Genes: WP_024548240.1 or WP_024548431.1 or WP_024548707.1

141. Mercury (Hg+2) transport via diffusion (extracellular to periplasm)
   Hg2+ [extracellular space] <=> Hg2+ [periplasm]
   Genes: WP_024548240.1 or WP_024548431.1 or WP_024548707.1

142. L-histidine transport via diffusion (extracellular to periplasm)
   L-Histidine [extracellular space] <=> L-Histidine [periplasm]
   Genes: WP_024548240.1 or WP_024548431.1 or WP_024548707.1

143. L-homoserine transport via diffusion (extracellular to periplasm)
   L-Homoserine [extracellular space] <=> L-Homoserine [periplasm]
   Genes: WP_024548240.1 or WP_024548431.1 or WP_024548707.1

144. 3-(3-hydroxyphenyl)propionate transport via diffusion (extracellular to periplasm)
   3-(3-hydroxy-phenyl)propionate [extracellular space] <=> 3-(3-hydroxy-phenyl)propionate [periplasm]
   Genes: WP_024548240.1 or WP_024548431.1 or WP_024548707.1

145. Proton transport via diffusion (extracellular to periplasm)
   H+ [extracellular space] <=> H+ [periplasm]
   Genes: WP_024548240.1 or WP_024548431.1 or WP_024548707.1 or WP_024548940.1 or WP_024549943.1

146. Hexanoate transport via diffusion (extracellular to periplasm)
   Hexanoate (n-C6:0) [extracellular space] <=> Hexanoate (n-C6:0) [periplasm]
   Genes: WP_024548240.1 or WP_024548431.1 or WP_024548707.1

147. Hypoxanthine transport via diffusion (extracellular to periplasm)
   Hypoxanthine [extracellular space] <=> Hypoxanthine [periplasm]
   Genes: WP_024548240.1 or WP_024548431.1 or WP_024548707.1 or WP_024548940.1 or WP_024549943.1

148. Citrate transport via diffusion extracellular to periplasm
   Isocitrate [extracellular space] <=> Isocitrate [periplasm]
   Genes: WP_024548240.1 or WP_024548431.1 or WP_024548707.1 or WP_024548998.1 or mak [WP_024550018_1]

149. L-idonate transport via diffusion (extracellular to periplasm)
   L-Idonate [extracellular space] <=> L-Idonate [periplasm]
   Genes: WP_024548240.1 or WP_024548431.1 or WP_024548707.1

150. L-isoleucine transport via diffusion (extracellular to periplasm)
   L-Isoleucine [extracellular space] <=> L-Isoleucine [periplasm]
   Genes: WP_024548240.1 or WP_024548431.1 or WP_024548707.1 or WP_024548940.1 or WP_024549943.1

151. IMP transport via diffusion (extracellular to periplasm)
   IMP [extracellular space] <=> IMP [periplasm]
   Genes: WP_024548240.1 or WP_024548431.1 or WP_024548707.1

152. Indole transport via diffusion (extracellular to periplasm)
   Indole [extracellular space] <=> Indole [periplasm]
   Genes: WP_024548240.1 or WP_024548431.1 or WP_024548707.1

153. Inositol transport via diffusion (extracellular to periplasm)
   Myo-Inositol [extracellular space] <=> Myo-Inositol [periplasm]
   Genes: WP_024548240.1 or WP_024548431.1 or WP_024548707.1

154. Isethionate transport via diffusion (extracellular to periplasm)
   Isethionic acid [extracellular space] <=> Isethionic acid [periplasm]
   Genes: WP_024548240.1 or WP_024548431.1 or WP_024548707.1 or WP_024548940.1 or WP_024549943.1

155. Potassium transport via diffusion (extracellular to periplasm)
   Potassium [extracellular space] <=> Potassium [periplasm]
   Genes: WP_024548240.1 or WP_024548431.1 or WP_024548707.1 or WP_024548940.1 or WP_024549943.1

156. L-alanyl-D-glutamate transport via diffusion (extracellular to periplasm)
   L-alanine-D-glutamate [extracellular space] <=> L-alanine-D-glutamate [periplasm]
   Genes: WP_024548240.1 or WP_024548431.1 or WP_024548707.1

157. L-alanyl-L-glutamate transport via diffusion (extracellular to periplasm)
   L-alanine-L-glutamate [extracellular space] <=> L-alanine-L-glutamate [periplasm]
   Genes: WP_024548240.1 or WP_024548431.1 or WP_024548707.1

158. Lactose transport via diffusion (extracellular to periplasm)
   Lactose [extracellular space] <=> Lactose [periplasm]
   Genes: WP_024548240.1 or WP_024548431.1 or WP_024548707.1

159. L-leucine transport via diffusion (extracellular to periplasm)
   L-Leucine [extracellular space] <=> L-Leucine [periplasm]
   Genes: WP_024548240.1 or WP_024548431.1 or WP_024548707.1 or WP_024548940.1 or WP_024549943.1

160. Lipoate transport via diffusion (extracellular to periplasm)
   Lipoate [extracellular space] <=> Lipoate [periplasm]
   Genes: WP_024548240.1 or WP_024548431.1 or WP_024548707.1

161. L-lactate transport via diffusion (extracellular to periplasm)
   L-Lactate [extracellular space] <=> L-Lactate [periplasm]
   Genes: WP_024548240.1 or WP_024548431.1 or WP_024548707.1

162. L-lysine transport via diffusion (extracellular to periplasm)
   L-Lysine [extracellular space] <=> L-Lysine [periplasm]
   Genes: WP_024548240.1 or WP_024548431.1 or WP_024548707.1 or WP_024548940.1 or WP_024549943.1

163. L-Lyxose transport via diffusion (extracellular to periplasm)
   L-Lyxose [extracellular space] <=> L-Lyxose [periplasm]
   Genes: WP_024548240.1 or WP_024548431.1 or WP_024548707.1

164. D-Malate transport via diffusion (extracellular to periplasm)
   D-Malate [extracellular space] <=> D-Malate [periplasm]
   Genes: WP_024548240.1 or WP_024548431.1 or WP_024548707.1

165. Malate transport via diffusion (extracellular to periplasm)
   L-Malate [extracellular space] <=> L-Malate [periplasm]
   Genes: WP_024548240.1 or WP_024548431.1 or WP_024548707.1

166. 2-O-alpha-mannosyl-D-glycerate transport via diffusion (extracellular to periplasm)
   2(alpha-D-Mannosyl)-D-glycerate [extracellular space] <=> 2(alpha-D-Mannosyl)-D-glycerate [periplasm]
   Genes: WP_024548240.1 or WP_024548431.1 or WP_024548707.1

167. D-mannose transport via diffusion (extracellular to periplasm)
   D-Mannose [extracellular space] <=> D-Mannose [periplasm]
   Genes: WP_024548240.1 or WP_024548431.1 or WP_024548707.1

168. Melibiose transport via diffusion (extracellular to periplasm)
   Melibiose [extracellular space] <=> Melibiose [periplasm]
   Genes: WP_024548240.1 or WP_024548431.1 or WP_024548707.1

169. Methanol transport via diffusion (extracellular to periplasm)
   Methanol [extracellular space] <=> Methanol [periplasm]
   Genes: WP_024548240.1 or WP_024548431.1 or WP_024548707.1 or WP_024548940.1 or WP_024549943.1

170. L-methionine S-oxide diffusion (extracellular)
   L-Methionine Sulfoxide [extracellular space] <=> L-Methionine Sulfoxide [periplasm]
   Genes: WP_024548240.1 or WP_024548431.1 or WP_024548707.1

171. L-methionine R-oxide diffusion (extracellular)
   L-methionine-R-sulfoxide [extracellular space] <=> L-methionine-R-sulfoxide [periplasm]
   Genes: WP_024548240.1 or WP_024548431.1 or WP_024548707.1

172. L-methionine transport via diffusion (extracellular to periplasm)
   L-Methionine [extracellular space] <=> L-Methionine [periplasm]
   Genes: WP_024548240.1 or WP_024548431.1 or WP_024548707.1

173. Magnesium (Mg+2) transport via diffusion (extracellular to periplasm)
   Magnesium [extracellular space] <=> Magnesium [periplasm]
   Genes: WP_024548240.1 or WP_024548431.1 or WP_024548707.1 or WP_024548940.1 or WP_024549943.1

174. Minocycline transport via diffusion (extracellular to periplasm)
   Minocycline [extracellular space] <=> Minocycline [periplasm]
   Genes: WP_024548240.1 or WP_024548431.1 or WP_024548707.1

175. Mannitol transport via diffusion (extracellular to periplasm)
   D-Mannitol [extracellular space] <=> D-Mannitol [periplasm]
   Genes: WP_024548240.1 or WP_024548431.1 or WP_024548707.1

176. Manganese (Mn+2) transport via diffusion (extracellular to periplasm)
   Mn2+ [extracellular space] <=> Mn2+ [periplasm]
   Genes: WP_024548240.1 or WP_024548431.1 or WP_024548707.1 or WP_024548940.1 or WP_024549943.1

177. Molybdate transport via diffusion (extracellular to periplasm)
   Molybdate [extracellular space] <=> Molybdate [periplasm]
   Genes: WP_024548240.1 or WP_024548431.1 or WP_024548707.1 or WP_024548940.1 or WP_024549943.1

178. Methanesulfonate transport via diffusion (extracellular to periplasm)
   Methanesulfonate [extracellular space] <=> Methanesulfonate [periplasm]
   Genes: WP_024548240.1 or WP_024548431.1 or WP_024548707.1 or WP_024548940.1 or WP_024549943.1

179. Nitrious oxide transport via diffusion (extracellular to periplasm)
   Nitrous oxide [extracellular space] <=> Nitrous oxide [periplasm]
   Genes: WP_024548240.1 or WP_024548431.1 or WP_024548707.1

180. Nicotinic acid transport via diffusion (extracellular to periplasm)
   Nicotinate [extracellular space] <=> Nicotinate [periplasm]
   Genes: WP_024548240.1 or WP_024548431.1 or WP_024548707.1

181. Sodium transport via diffusion (extracellular to periplasm)
   Sodium [extracellular space] <=> Sodium [periplasm]
   Genes: WP_024548240.1 or WP_024548431.1 or WP_024548707.1 or WP_024548940.1 or WP_024549943.1

182. Ammonia transport via diffusion (extracellular to periplasm)
   Ammonium [extracellular space] <=> Ammonium [periplasm]
   Genes: WP_024548240.1 or WP_024548431.1 or WP_024548707.1 or WP_024548940.1 or WP_024549943.1 (can also be spontaneous)

183. Nickel transport via diffusion (extracellular to periplasm)
   Nickel [extracellular space] <=> Nickel [periplasm]
   Genes: WP_024548240.1 or WP_024548431.1 or WP_024548707.1 or WP_024548940.1 or WP_024549943.1

184. NMN transport via diffusion (extracellular to periplasm)
   NMN [extracellular space] <=> NMN [periplasm]
   Genes: WP_024548240.1 or WP_024548431.1 or WP_024548707.1

185. Nitrite transport via diffusion (extracellular to periplasm)
   Nitrite [extracellular space] <=> Nitrite [periplasm]
   Genes: WP_024548240.1 or WP_024548431.1 or WP_024548707.1 or WP_024548940.1 or WP_024549943.1

186. Nitrate transport via diffusion (extracellular to periplasm)
   Nitrate [extracellular space] <=> Nitrate [periplasm]
   Genes: WP_024548240.1 or WP_024548431.1 or WP_024548707.1 or WP_024548940.1 or WP_024549943.1

187. Nitric oxide transport via diffusion (extracellular to periplasm)
   Nitric oxide [extracellular space] <=> Nitric oxide [periplasm]
   Genes: WP_024548240.1 or WP_024548431.1 or WP_024548707.1

188. Oxygen transport via diffusion (extracellular to periplasm)
   O2 [extracellular space] <=> O2 [periplasm]
   Genes: WP_024548240.1 or WP_024548431.1 or WP_024548707.1

189. Oxaloacetate transport via diffusion extracellular to periplasm, EC 5.3.2.2
   Oxaloacetate [extracellular space] <=> Oxaloacetate [periplasm]
   Genes: WP_024548240.1 or WP_024548431.1 or WP_024548707.1 or WP_024548998.1 or mak [WP_024550018_1]

190. Octanoate transport via diffusion (extracellular to periplasm)
   Octanoate (n-C8:0) [extracellular space] <=> Octanoate (n-C8:0) [periplasm]
   Genes: WP_024548240.1 or WP_024548431.1 or WP_024548707.1

191. Ornithine transport via diffusion (extracellular to periplasm)
   Ornithine [extracellular space] <=> Ornithine [periplasm]
   Genes: WP_024548240.1 or WP_024548431.1 or WP_024548707.1

192. Orotate transport via diffusion (extracellular to periplasm)
   Orotate [extracellular space] <=> Orotate [periplasm]
   Genes: WP_024548240.1 or WP_024548431.1 or WP_024548707.1

193. Phenethylacetaldehyde transport via diffusion (extracellular to periplasm)
   Phenylacetaldehyde [extracellular space] <=> Phenylacetaldehyde [periplasm]
   Genes: WP_024548240.1 or WP_024548431.1 or WP_024548707.1

194. Phenethylamine transport via diffusion (extracellular to periplasm)
   Phenethylamine [extracellular space] <=> Phenethylamine [periplasm]
   Genes: WP_024548240.1 or WP_024548431.1 or WP_024548707.1

195. L-phenylalanine transport via diffusion (extracellular to periplasm)
   L-Phenylalanine [extracellular space] <=> L-Phenylalanine [periplasm]
   Genes: WP_024548240.1 or WP_024548431.1 or WP_024548707.1

196. Phosphate transport via diffusion (extracellular to periplasm)
   Phosphate [extracellular space] <=> Phosphate [periplasm]
   Genes: WP_024548240.1 or WP_024548431.1 or WP_024548707.1 or WP_024548940.1 or WP_024549943.1

197. Pantothenate transport via diffusion (extracellular to periplasm)
   (R)-Pantothenate [extracellular space] <=> (R)-Pantothenate [periplasm]
   Genes: WP_024548240.1 or WP_024548431.1 or WP_024548707.1

198. Propanal transport via diffusion (extracellular to periplasm)
   Propanal [extracellular space] <=> Propanal [periplasm]
   Genes: WP_024548240.1 or WP_024548431.1 or WP_024548707.1

199. Propionate transport via diffusion
   Propionate (n-C3:0) [extracellular space] <=> Propionate (n-C3:0) [periplasm]
   Genes: WP_024548240.1 or WP_024548431.1 or WP_024548707.1 or WP_024548940.1 or WP_024549943.1

200. 3-phenylpropionate transport via diffusion (extracellular to periplasm)
   Phenylpropanoate [extracellular space] <=> Phenylpropanoate [periplasm]
   Genes: WP_024548240.1 or WP_024548431.1 or WP_024548707.1

201. L-Prolinylglycine transport via diffusion (extracellular to periplasm)
   L-Prolinylglycine [extracellular space] <=> L-Prolinylglycine [periplasm]
   Genes: WP_024548240.1 or WP_024548431.1 or WP_024548707.1

202. L-proline transport via diffusion (extracellular to periplasm)
   L-Proline [extracellular space] <=> L-Proline [periplasm]
   Genes: WP_024548240.1 or WP_024548431.1 or WP_024548707.1

203. Putrescine transport via diffusion (extracellular to periplasm)
   Putrescine [extracellular space] <=> Putrescine [periplasm]
   Genes: WP_024548240.1 or WP_024548431.1 or WP_024548707.1

204. Pyruvate transport via diffusion (extracellular to periplasm)
   Pyruvate [extracellular space] <=> Pyruvate [periplasm]
   Genes: WP_024548240.1 or WP_024548431.1 or WP_024548707.1 or WP_024548940.1 or WP_024549943.1

205. Quinate transport via diffusion (extracellular to periplasm)
   Quinate [extracellular space] <=> Quinate [periplasm]
   Genes: WP_024548240.1 or WP_024548431.1 or WP_024548707.1

206. Raffinose transport transport via diffusion extracellular to periplasm
   Raffinose [extracellular space] <=> Raffinose [periplasm]
   Genes: WP_024548240.1 or WP_024548431.1 or WP_024548707.1 or WP_024548998.1 or mak [WP_024550018_1] or ACVBTP_RS14500 [WP_024550295_1]

207. Ribose transport via diffusion (extracellular to periplasm)
   D-Ribose [extracellular space] <=> D-Ribose [periplasm]
   Genes: WP_024548240.1 or WP_024548431.1 or WP_024548707.1

208. L-rhamnose transport via diffusion (extracellular to periplasm)
   L-Rhamnose [extracellular space] <=> L-Rhamnose [periplasm]
   Genes: WP_024548240.1 or WP_024548431.1 or WP_024548707.1

209. Salicin transport transport via diffusion extracellular to periplasm
   Salicin [extracellular space] <=> Salicin [periplasm]
   Genes: WP_024548240.1 or WP_024548431.1 or WP_024548707.1 or WP_024548998.1 or mak [WP_024550018_1] or ACVBTP_RS14500 [WP_024550295_1]

210. L-serine transport via diffusion (extracellular to periplasm)
   L-Serine [extracellular space] <=> L-Serine [periplasm]
   Genes: WP_024548240.1 or WP_024548431.1 or WP_024548707.1

211. Shikimate transport via diffusion (extracellular to periplasm)
   Shikimate [extracellular space] <=> Shikimate [periplasm]
   Genes: WP_024548240.1 or WP_024548431.1 or WP_024548707.1

212. Sulfite transport via diffusion (extracellular to periplasm)
   Sulfite [extracellular space] <=> Sulfite [periplasm]
   Genes: WP_024548240.1 or WP_024548431.1 or WP_024548707.1 or WP_024548940.1 or WP_024549943.1

213. Sulfate transport via diffusion (extracellular to periplasm)
   Sulfate [extracellular space] <=> Sulfate [periplasm]
   Genes: WP_024548240.1 or WP_024548431.1 or WP_024548707.1 or WP_024548940.1 or WP_024549943.1

214. Spermidine transport via diffusion (extracellular to periplasm)
   Spermidine [extracellular space] <=> Spermidine [periplasm]
   Genes: WP_024548240.1 or WP_024548431.1 or WP_024548707.1

215. Succinate transport via diffusion (extracellular to periplasm)
   Succinate [extracellular space] <=> Succinate [periplasm]
   Genes: WP_024548240.1 or WP_024548431.1 or WP_024548707.1

216. Sucrose transport transport via diffusion (extracellular to periplasm)
   Sucrose [extracellular space] <=> Sucrose [periplasm]
   Genes: WP_024548240.1 or WP_024548431.1 or WP_024548707.1

217. Sucrose transport via permease
   Sucrose [periplasm] => Sucrose [cytosol]
   Genes: WP_024547762.1 or ACVBTP_RS10515 [WP_024550130_1]

218. Sulfoaceate transport via diffusion (extracellular to periplasm)
   Sulfoacetate [extracellular space] <=> Sulfoacetate [periplasm]
   Genes: WP_024548240.1 or WP_024548431.1 or WP_024548707.1 or WP_024548940.1 or WP_024549943.1

219. D Tagatose transport via diffusion extracellular to periplasm
   D-Tagatose [extracellular space] <=> D-Tagatose [periplasm]
   Genes: WP_024548240.1 or WP_024548431.1 or WP_024548707.1 or WP_024548998.1 or mak [WP_024550018_1]

220. D-tartrate transport via diffusion (extracellular to periplasm)
   D-tartrate [extracellular space] <=> D-tartrate [periplasm]
   Genes: WP_024548240.1 or WP_024548431.1 or WP_024548707.1

221. Taurine transport via diffusion (extracellular to periplasm)
   Taurine [extracellular space] <=> Taurine [periplasm]
   Genes: WP_024548240.1 or WP_024548431.1 or WP_024548707.1 or WP_024548940.1 or WP_024549943.1

222. Thiocyanate transport via diffusion (extracellular to periplasm)
   Thiocyanate [extracellular space] <=> Thiocyanate [periplasm]
   Genes: WP_024548240.1 or WP_024548431.1 or WP_024548707.1

223. Tetrathionate transport via diffusion extracellular to periplasm
   Tetrathionate [extracellular space] <=> Tetrathionate [periplasm]
   Genes: WP_024548240.1 or WP_024548431.1 or WP_024548707.1 or WP_024548998.1 or mak [WP_024550018_1]

224. Thymidine transport via diffusion (extracellular to periplasm)
   Thymidine [extracellular space] <=> Thymidine [periplasm]
   Genes: WP_024548240.1 or WP_024548431.1 or WP_024548707.1

225. Thiamine transport via diffusion (extracellular to periplasm)
   Thiamin [extracellular space] <=> Thiamin [periplasm]
   Genes: WP_024548240.1 or WP_024548431.1 or WP_024548707.1

226. L-threonine transport via diffusion (extracellular to periplasm)
   L-Threonine [extracellular space] <=> L-Threonine [periplasm]
   Genes: WP_024548240.1 or WP_024548431.1 or WP_024548707.1

227. Trimethylamine N-oxide transport via diffusion (extracellular to periplasm)
   Trimethylamine N-oxide [extracellular space] <=> Trimethylamine N-oxide [periplasm]
   Genes: WP_024548240.1 or WP_024548431.1 or WP_024548707.1

228. Trimethylamine transport via diffusion (extracellular to periplasm)
   Trimethylamine [extracellular space] <=> Trimethylamine [periplasm]
   Genes: WP_024548240.1 or WP_024548431.1 or WP_024548707.1

229. Trehalose transport via diffusion (extracellular to periplasm)
   Trehalose [extracellular space] <=> Trehalose [periplasm]
   Genes: WP_024548240.1 or WP_024548431.1 or WP_024548707.1

230. L-tryptophan transport via diffusion (extracellular to periplasm)
   L-Tryptophan [extracellular space] <=> L-Tryptophan [periplasm]
   Genes: WP_024548240.1 or WP_024548431.1 or WP_024548707.1

231. Thiosulfate transport via diffusion (extracellular to periplasm)
   Thiosulfate [extracellular space] <=> Thiosulfate [periplasm]
   Genes: WP_024548240.1 or WP_024548431.1 or WP_024548707.1 or WP_024548940.1 or WP_024549943.1

232. Tetracycline transport via diffusion (extracellular to periplasm)
   Tetracycline [extracellular space] <=> Tetracycline [periplasm]
   Genes: WP_024548240.1 or WP_024548431.1 or WP_024548707.1

233. Tyramine transport via diffusion (extracellular to periplasm)
   Tyramine [extracellular space] <=> Tyramine [periplasm]
   Genes: WP_024548240.1 or WP_024548431.1 or WP_024548707.1

234. L-tyrosine transport via diffusion (extracellular to periplasm)
   L-Tyrosine [extracellular space] <=> L-Tyrosine [periplasm]
   Genes: WP_024548240.1 or WP_024548431.1 or WP_024548707.1

235. UDP-N-acetyl-D-glucosamine transport via diffusion (extracellular to periplasm)
   UDP-N-acetyl-D-glucosamine [extracellular space] <=> UDP-N-acetyl-D-glucosamine [periplasm]
   Genes: WP_024548240.1 or WP_024548431.1 or WP_024548707.1

236. UDP-N-acetyl-D-galactosamine transport via diffusion (extracellular to periplasm)
   UDP-N-acetyl-D-galactosamine [extracellular space] <=> UDP-N-acetyl-D-galactosamine [periplasm]
   Genes: WP_024548240.1 or WP_024548431.1 or WP_024548707.1

237. UDPgalactose transport via diffusion (extracellular to periplasm)
   UDPgalactose [extracellular space] <=> UDPgalactose [periplasm]
   Genes: WP_024548240.1 or WP_024548431.1 or WP_024548707.1

238. UDP-D-glucuronate transport via diffusion (extracellular to periplasm)
   UDP-D-glucuronate [extracellular space] <=> UDP-D-glucuronate [periplasm]
   Genes: WP_024548240.1 or WP_024548431.1 or WP_024548707.1

239. UDPglucose transport via diffusion (extracellular to periplasm)
   UDPglucose [extracellular space] <=> UDPglucose [periplasm]
   Genes: WP_024548240.1 or WP_024548431.1 or WP_024548707.1

240. UMP transport via diffusion (extracellular to periplasm)
   UMP [extracellular space] <=> UMP [periplasm]
   Genes: WP_024548240.1 or WP_024548431.1 or WP_024548707.1

241. Uracil transport via diffusion (extracellular to periplasm)
   Uracil [extracellular space] <=> Uracil [periplasm]
   Genes: WP_024548240.1 or WP_024548431.1 or WP_024548707.1

242. Urea transport via diffusion (extracellular to periplasm)
   Urea [extracellular space] <=> Urea [periplasm]
   Genes: WP_024548240.1 or WP_024548431.1 or WP_024548707.1

243. L-valine transport via diffusion (extracellular to periplasm)
   L-Valine [extracellular space] <=> L-Valine [periplasm]
   Genes: WP_024548240.1 or WP_024548431.1 or WP_024548707.1 or WP_024548940.1 or WP_024549943.1

244. Xanthine transport via diffusion (extracellular to periplasm)
   Xanthine [extracellular space] <=> Xanthine [periplasm]
   Genes: WP_024548240.1 or WP_024548431.1 or WP_024548707.1

245. XMP transport via diffusion (extracellular to periplasm)
   Xanthosine 5'-phosphate [extracellular space] <=> Xanthosine 5'-phosphate [periplasm]
   Genes: WP_024548240.1 or WP_024548431.1 or WP_024548707.1

246. Xanthosine transport via diffusion (extracellular to periplasm)
   Xanthosine [extracellular space] <=> Xanthosine [periplasm]
   Genes: WP_024548240.1 or WP_024548431.1 or WP_024548707.1

247. D-xylose transport via diffusion (extracellular to periplasm)
   D-Xylose [extracellular space] <=> D-Xylose [periplasm]
   Genes: WP_024548240.1 or WP_024548431.1 or WP_024548707.1

248. L-xylulose transport via diffusion (extracellular to periplasm)
   L-Xylulose [extracellular space] <=> L-Xylulose [periplasm]
   Genes: WP_024548240.1 or WP_024548431.1 or WP_024548707.1

249. Zinc (Zn+2) transport via diffusion (extracellular to periplasm)
   Zinc [extracellular space] <=> Zinc [periplasm]
   Genes: WP_024548240.1 or WP_024548431.1 or WP_024548707.1 or WP_024548940.1 or WP_024549943.1

Subsystem: Transport, Outer Membrane Porin